Glycosylphosphatidylinositol-anchor biosynthesis in Acrocarpospora macrocephala

Class: Glycolipid biosynthesis. Proteins placed by automatic annotation (unreviewed entries).

Other members. Genes: Amac_024900 (A0A5M3WIV0)
